Pathway: Hedgehog signaling pathway - Podarcis raffonei (Aeolian wall lizard)
KEGG pathway praf04340
Organism: Podarcis raffonei (Aeolian wall lizard) (Eukaryotes > Animals > Reptiles > Squamata)
Derived from the reference map by orthology, which does not show that the pathway is active here.
Class: Environmental Information Processing > Signal transduction

Interactions and regulation (reference wiring, genes placed by orthology)
- Key: -> activation, -| inhibition, => induced expression, =| repressed expression, --- binding, -+- dissociation, ..> indirect effect, -/- lost interaction, ... state change.
- PTCH1/PTCH2 -| SMO
- GPR161 -> 3',5'-Cyclic AMP
- 3',5'-Cyclic AMP -> PRKACA/PRKACB
- PRKACA/PRKACB --- CSNK1A1 group (CSNK1A1, CSNK1G1, CSNK1G2, CSNK1G3, CSNK1D, CSNK1E); GSK3B
- PRKACA/PRKACB -> GLI1/GLI2/GLI3 (phosphorylation)
- GLI1/GLI2/GLI3 --- SUFU; KIF7
- IHH/DHH/SHH --- DISP1
- HHATL -| HHAT
- IQCE --- EFCAB7
- the complex of ARRB2/ARRB1 + KIF3A -> GLI1/GLI2/GLI3
- KIF3A --- ARRB2/ARRB1
- ARRB2/ARRB1 --- GPR161
- HHIP -| IHH/DHH/SHH
- IHH/DHH/SHH -> PTCH1/PTCH2; GAS1 group (GAS1, LRP2, BOC, CDON)
- PTCH1/PTCH2 --- GAS1 group
- MEGF8 -| SMO
- MGRN1 -| SMO
- MOSMO -| SMO
- GRK2/128400774 [ADRBK] --- CSNK1A1 group
- GRK2/128400774 [ADRBK] -> SMO
- SMO -| PRKACA/PRKACB
- SMO --- ARRB2/ARRB1
- CSNK1A1 group -> SMO (phosphorylation)
- GLI1/GLI2/GLI3 =| GLI1/GLI2/GLI3; PTCH1/PTCH2; HHIP; CCND1
- CUL1 --- FBXW11/BTRC
- The complex of CUL1 + FBXW11/BTRC ubiquitinates GLI1/GLI2/GLI3
- SMURF1/SMURF2 ubiquitinates PTCH1/PTCH2
- The complex of CUL3 + SPOP/SPOPL ubiquitinates SUFU
- CUL3 --- SPOP/SPOPL
- The complex of SPOP/SPOPL + CUL3 ubiquitinates GLI1/GLI2/GLI3
- GLI1/GLI2/GLI3 => GLI1/GLI2/GLI3; PTCH1/PTCH2; HHIP; CCND1

Genes
- 128400774: beta-adrenergic receptor kinase 2 isoform X1 [K00910; EC 2.7.11.15]
- GRK2 (128419072): beta-adrenergic receptor kinase 1 isoform X1 [K00910; EC 2.7.11.15]
- GSK3B (128404689): glycogen synthase kinase-3 beta isoform X1 [K03083; EC 2.7.11.26]
- CUL1 (128398553): cullin 1 [K03347]
- FBXW11 (128410025): F-box and WD-40 domain protein 1/11 [K03362]
- BTRC (128414316): F-box and WD-40 domain protein 1/11 [K03362]
- CUL3 (128414580): cullin 3 [K03869]
- PRKACA (128407678): cAMP-dependent protein kinase catalytic subunit alpha isoform X1 [K04345; EC 2.7.11.11]
- PRKACB (128415570): cAMP-dependent protein kinase catalytic subunit beta isoform X1 [K04345; EC 2.7.11.11]
- ARRB2 (128400472): beta-arrestin [K04439]
- ARRB1 (128412428): beta-arrestin [K04439]
- CCND1 (128414074): G1/S-specific cyclin-D1 [K04503]
- SMURF1 (128401293): E3 ubiquitin ligase SMURF1/2 [K04678; EC 2.3.2.26]
- SMURF2 (128407224): E3 ubiquitin ligase SMURF1/2 [K04678; EC 2.3.2.26]
- PTCH1 (128423718): patched 1 [K06225]
- SMO (128421663): smoothened homolog [K06226]
- SUFU (128414295): suppressor of fused homolog isoform X1 [K06229]
- GLI3 (128398328): zinc finger protein GLI3 [K06230]
- HHIP (128421041): hedgehog interacting protein [K06231]
- GAS1 (128423569): growth arrest-specific 1 [K06232]
- LRP2 (128423641): low density lipoprotein-related protein 2 [K06233]
- GPR161 (128412799): G-protein coupled receptor 161 [K08439]
- CSNK1A1 (128407773): casein kinase I isoform X1 [K08957; EC 2.7.11.1]
- CSNK1G1 (128402080): casein kinase I isoform X1 [K08958; EC 2.7.11.1]
- CSNK1G2 (128405659): casein kinase I [K08958; EC 2.7.11.1]
- CSNK1G3 (128423784): casein kinase I isoform X1 [K08958; EC 2.7.11.1]
- CSNK1D (128407393): casein kinase I isoform X1 [K08959; EC 2.7.11.1]
- CSNK1E (128421861): casein kinase I [K08960; EC 2.7.11.1]
- KIF3A (128407853): kinesin-like protein KIF3A isoform X1 [K10394]
- SPOP (128399498): speckle-type POZ protein [K10523]
- SPOPL (128422156): speckle-type POZ protein [K10523]
- MGRN1 (128402060): E3 ubiquitin-protein ligase MGRN1 [K10604; EC 2.3.2.27]
- PTCH2 (128415856): patched 2 [K11101]
- SHH (128398269): sonic hedgehog protein [K11988]
- IHH (128420337): indian hedgehog protein [K11989]
- DHH (128407186): desert hedgehog protein [K11990]
- GLI1 (128404755): zinc finger protein GLI1 [K16797]
- GLI2 (128421015): zinc finger protein GLI2 [K16798]
- KIF7 (128402130): kinesin family member 7 [K18806]
- BOC (128412776): brother of CDO [K20020]
- CDON (128403164): cell adhesion molecule-related/down-regulated by oncogenes [K20033]
- MOSMO (128402136): modulator of smoothened protein [K23663]
- MEGF8 (128418317): multipile epidermal growth factor-like domains protein 8 [K23664]
- EFCAB7 (128415660): EF-hand calcium-binding domain-containing protein 7 isoform X1 [K23852]
- IQCE (128401450): IQ domain-containing protein E [K24677]
- HHAT (128411175): protein-cysteine N-palmitoyltransferase HHAT [K24678; EC 2.3.1.-]
- HHATL (128398299): protein-cysteine N-palmitoyltransferase HHAT-like protein [K24679]
- DISP1 (128411092): protein dispatched 1 [K24680]
- SCUBE2 (128415413): signal peptide, CUB and EGF-like domain-containing protein 2 [K24706]
